Organism: Microbacterium marinum. Proteins placed by automatic annotation (unreviewed entries).

Sub-pathway: D-fructose 6-phosphate from N-acetylneuraminate
Step 5 of 5: glucosamine-6-phosphate deaminase (EC 3.5.99.6). Genes: nagB (BKA24_000965, A0A7W7BR02)
  alpha-D-glucosamine 6-phosphate + H2O = beta-D-fructose 6-phosphate + NH4(+) [RHEA:12172]

Pathway: N-acetylneuraminate degradation (amino-sugar metabolism) in Microbacterium marinum.
